Organism: Companilactobacillus allii. Proteins placed by automatic annotation (unreviewed entries).

Member: molybdopterin molybdotransferase (EC 2.10.1.1). Genes: BTM29_08915 (A0A1P8Q4B5)
  adenylyl-molybdopterin + molybdate = Mo-molybdopterin + AMP + H(+) [RHEA:35047]
Member: GTP 3',8-cyclase (EC 4.1.99.22). Genes: moaA (BTM29_08835, A0A1P8Q463)
  GTP + AH2 + S-adenosyl-L-methionine = (8S)-3',8-cyclo-7,8-dihydroguanosine 5'-triphosphate + 5'-deoxyadenosine + L-methionine + A + H(+) [RHEA:49576]
Member: cyclic pyranopterin monophosphate synthase (EC 4.6.1.17). Genes: moaC (BTM29_08865, A0A1P8Q479)
  (8S)-3',8-cyclo-7,8-dihydroguanosine 5'-triphosphate = cyclic pyranopterin phosphate + diphosphate [RHEA:49580]
Other members. Genes: BTM29_08920 (A0A1P8Q483)

Pathway: molybdopterin biosynthesis (cofactor biosynthesis) in Companilactobacillus allii.
